MapMan bin: Vesicle trafficking > anterograde trafficking > vacuolar protein sorting > lytic vacuole sorting receptor (VSR)
Species: Physcomitrium patens
Database: MapMan bin assignment (MapMan store resource 542)
Identifier: 22.1.4.1
Parent bin: Vesicle trafficking > anterograde trafficking > vacuolar protein sorting

Genes assigned to this bin (8):
- pp3c11_2830v3.1
- pp3c11_3050v3.1
- pp3c11_3940v3.1
- pp3c1_1390v3.1
- pp3c2_34820v3.1
- pp3c4_11280v3.1
- pp3c7_20950v3.1
- pp3c7_21030v3.1
